Organism: Phreatobacter cathodiphilus S-12, genome GCF_003008515.1 (Alphaproteobacteria); 21 of 21 orthologous groups of one pathway present.

- RpsA, Ribosomal protein S1 (COG0539): C6569_RS03640 (WP_106747565.1, 568 aa)
- RpsB, Ribosomal protein S2 (COG0052): C6569_RS07860 (WP_106748326.1, 332 aa)
- RpsC, Ribosomal protein S3 (COG0092): C6569_RS06160 (WP_106748015.1, 237 aa)
- RpsD, Ribosomal protein S4 or related protein (COG0522): C6569_RS10305 (WP_106748762.1, 205 aa)
- RpsE, Ribosomal protein S5 (COG0098): C6569_RS06215 (WP_106748026.1, 184 aa)
- RpsF, Ribosomal protein S6 (COG0360): C6569_RS05280 (WP_106747851.1, 165 aa)
- RpsG, Ribosomal protein S7 (COG0049): C6569_RS06110 (WP_106748006.1, 156 aa)
- RpsH, Ribosomal protein S8 (COG0096): C6569_RS06200 (WP_106748023.1, 132 aa)
- RpsI, Ribosomal protein S9 (COG0103): C6569_RS09405 (WP_106748597.1, 158 aa)
- RpsJ, Ribosomal protein S10 (COG0051): C6569_RS06125 (WP_106748008.1, 101 aa)
- RpsK, Ribosomal protein S11 (COG0100): C6569_RS06245 (WP_106748032.1, 129 aa)
- RpsL, Ribosomal protein S12 (COG0048): C6569_RS06105 (WP_038312203.1, 123 aa)
- RpsM, Ribosomal protein S13 (COG0099): C6569_RS06240 (WP_106748031.1, 122 aa)
- RpsN, Ribosomal protein S14 (COG0199): C6569_RS06195 (WP_106748022.1, 101 aa)
- RpsO, Ribosomal protein S15P/S13E (COG0184): C6569_RS15690 (WP_106749717.1, 89 aa)
- RpsP, Ribosomal protein S16 (COG0228): C6569_RS21245 (WP_106750733.1, 119 aa)
- RpsQ, Ribosomal protein S17 (COG0186): C6569_RS06175 (WP_106748018.1, 77 aa)
- RpsR, Ribosomal protein S18 (COG0238): C6569_RS05275 (WP_106747850.1, 81 aa)
- RpsS, Ribosomal protein S19 (COG0185): C6569_RS06150 (WP_106748013.1, 92 aa)
- RpsT, Ribosomal protein S20 (COG0268): C6569_RS14615 (WP_106751058.1, 88 aa)
- RpsU, Ribosomal protein S21 (COG0828): C6569_RS11535 (WP_106748986.1, 101 aa), C6569_RS11930 (WP_106749056.1, 82 aa)

Pathway or system: Ribosome 30S subunit.
